One subsystem of EMBL GEMs Paraglaciecola psychrophila 170, a genome-scale metabolic model of Paraglaciecola psychrophila 170: 6 reactions and 9 genes.
The model file names no subsystems; reactions are grouped by the subsystem or pathway that their identifiers have in BiGG, VMH, KEGG or MetaCyc, so a group may be only a fragment of its pathway.

1. Glutaminase, EC 6.3.5.5
   L-Glutamine + H2O → L-Glutamate + Ammonium  (periplasm)
   Genes: WP_034899225.1

2. Glutamine synthetase, EC 6.3.1.2
   ATP + L-Glutamate + Ammonium → ADP + L-Glutamine + H+ + Phosphate  (cytosol)
   Genes: WP_007639072.1 or WP_007639525.1

3. Glutaminase, EC 6.3.5.5
   L-Glutamine + H2O → L-Glutamate + Ammonium  (cytosol)
   Genes: WP_007634272.1 or WP_007638629.1

4. Glutamate dehydrogenase  NAD, EC 1.4.1.4
   L-Glutamate + H2O + NAD+ → 2-Oxoglutarate + H+ + NADH + Ammonium  (cytosol)
   Genes: WP_007635651.1 or WP_007636797.1

5. Glutamate dehydrogenase (NADP), EC 1.4.1.4
   L-Glutamate + H2O + NADP+ ⇌ 2-Oxoglutarate + H+ + NADPH + Ammonium  (cytosol)
   Genes: WP_007636797.1

6. Glutamate synthase (NADPH), EC 1.4.1.13
   2-Oxoglutarate + L-Glutamine + H+ + NADPH → 2 L-Glutamate + NADP+  (cytosol)
   Genes: WP_007641464.1 and WP_007641466.1

Subsystem: Glutamate metabolism